# Photosynthesis > photophosphorylation > photosystem II > assembly > assembly factor (LPA2)

Organism: Gossypium hirsutum
Source: MapMan bin assignment (PLAZA 5.0)

Genes assigned to this bin (2):
- Gohir.A07G038900
- Gohir.D07G043100

Identifier: 1.1.1.3.2
Parent bin: Photosynthesis > photophosphorylation > photosystem II > assembly
